Organism: Pseudarthrobacter chlorophenolicus A6, genome GCF_000022025.1 (Actinomycetota); 4 of 4 orthologous groups of one pathway present.

- SerA, Phosphoglycerate dehydrogenase (COG0111; EC 1.1.1.95): ACHL_RS00185 (WP_012630773.1, 342 aa), ACHL_RS00665 (WP_012630871.1, 315 aa), ACHL_RS00725 (WP_139187364.1, 337 aa), ACHL_RS01095 (WP_043793669.1, 350 aa), ACHL_RS02325 (WP_015935696.1, 328 aa), ACHL_RS03540 (WP_015935930.1, 319 aa), ACHL_RS11495 (WP_015937455.1, 529 aa), ACHL_RS17865 (WP_015938715.1, 337 aa)
  (2R)-3-phosphoglycerate + NAD(+) = 3-phosphooxypyruvate + NADH + H(+)
- SerC, Phosphoserine aminotransferase (COG1932; EC 2.6.1.52): ACHL_RS04595 (WP_015936128.1, 376 aa)
  (1) O-phospho-L-serine + 2-oxoglutarate = 3-phosphooxypyruvate + L-glutamate. (2) 4-(phosphooxy)-L-threonine + 2-oxoglutarate = (R)-3-hydroxy-2-oxo-4-phosphooxybutanoate + L-glutamate
- SerB, Phosphoserine phosphatase (COG0560; EC 3.1.3.3): ACHL_RS09445 (WP_015937069.1, 297 aa), ACHL_RS15565 (WP_015938255.1, 272 aa)
  (1) O-phospho-L-serine + H2O = L-serine + phosphate. (2) O-phospho-D-serine + H2O = D-serine + phosphate
- GlyA, Glycine/serine hydroxymethyltransferase (COG0112; EC 2.1.2.1): ACHL_RS02655 (WP_015935761.1, 434 aa), ACHL_RS05970 (WP_015936403.1, 432 aa), ACHL_RS18020 (WP_015938746.1, 447 aa)
  (6R)-5,10-methylene-5,6,7,8-tetrahydrofolate + glycine + H2O = (6S)-5,6,7,8-tetrahydrofolate + L-serine

Pathway or system: Serine biosynthesis.
